# External stimuli response > virus > tobamovirus multiplication

Organism: Brassica napus
Source: MapMan bin assignment (PLAZA 5.0)

External stimuli response > virus > tobamovirus multiplication > replication host factor (TOM1) (14):
A01p13120, A01p13130, A02p32700, A03p52970, A05p26120, A06p10580, A09p23860, C01p15810, C01p15820, C02p24410, C02p50320, C05p12450, C07p51400, C09p30710

External stimuli response > virus > tobamovirus multiplication > replication host factor (TOM2A) (4):
- A05p24880
- A09p33770
- C05p31850
- C05p38580

External stimuli response > virus > tobamovirus multiplication > replication host factor (TOM2B) (3):
A09p33790, C05p31830, C05p38760

External stimuli response > virus > tobamovirus multiplication > small GTPase (ARL8) (10):
A03p47560, A04p10860, A06p32860, A09p09270, A09p65340, C02p64400, C03p59610, C04p44610, C07p45550, C09p10830

Identifier: 26.11.2
Parent bin: External stimuli response > virus
Child terms with annotated genes: External stimuli response > virus > tobamovirus multiplication > replication host factor (TOM1) (14); External stimuli response > virus > tobamovirus multiplication > replication host factor (TOM2A) (4); External stimuli response > virus > tobamovirus multiplication > replication host factor (TOM2B) (3); External stimuli response > virus > tobamovirus multiplication > small GTPase (ARL8) (10)
